MapMan bin: Cell cycle organisation > mitosis and meiosis > sister chromatid separation > cohesin regulator complex > component SMC1/TTN8
Species: Eucalyptus grandis
Database: MapMan bin assignment (PLAZA 5.0)
Identifier: 13.3.4.1.1
Parent bin: Cell cycle organisation > mitosis and meiosis > sister chromatid separation > cohesin regulator complex

Genes assigned to this bin (1):
- LOC104427967 (structural maintenance of chromosomes protein 1)
